(R)-pantothenate biosynthesis in Sulfuricella denitrificans skB26

Class: Cofactor biosynthesis. Proteins placed by automatic annotation (unreviewed entries).

Sub-pathway: (R)-pantoate from 3-methyl-2-oxobutanoate
Step 1 of 2: 3-methyl-2-oxobutanoate hydroxymethyltransferase (EC 2.1.2.11). Genes: panB (SCD_n02218, S6AIG3)
  (6R)-5,10-methylene-5,6,7,8-tetrahydrofolate + 3-methyl-2-oxobutanoate + H2O = 2-dehydropantoate + (6S)-5,6,7,8-tetrahydrofolate [RHEA:11824]

Sub-pathway: beta-alanine from L-aspartate
Step 1 of 1: aspartate 1-decarboxylase (EC 4.1.1.11). Genes: panD (SCD_n02215, S6ACZ7)
  L-aspartate + H(+) = beta-alanine + CO2 [RHEA:19497]

Sub-pathway: (R)-pantothenate from (R)-pantoate and beta-alanine
Step 1 of 1: pantoate--beta-alanine ligase (AMP-forming) (EC 6.3.2.1). Genes: panC (SCD_n02216, S6AMI9)
  (R)-pantoate + beta-alanine + ATP = (R)-pantothenate + AMP + diphosphate + H(+) [RHEA:10912]
